Organism: Nitratireductor indicus C115. Proteins placed by automatic annotation (unreviewed entries).

Sub-pathway: N-formimidoyl-L-glutamate from L-histidine
Step 1 of 3: histidine ammonia-lyase (EC 4.3.1.3). Genes: hutH (NA8A_07139, K2P7A9)
  L-histidine = trans-urocanate + NH4(+) [RHEA:21232]
Step 2 of 3: urocanate hydratase (EC 4.2.1.49). Genes: hutU (NA8A_07129, K2NZ31)
  4-imidazolone-5-propanoate = trans-urocanate + H2O [RHEA:13101]
Step 3 of 3: imidazolonepropionase (EC 3.5.2.7). Genes: hutI (NA8A_07144, K2PPY1)
  4-imidazolone-5-propanoate + H2O = N-formimidoyl-L-glutamate [RHEA:23660]

Pathway: L-histidine degradation into L-glutamate (amino-acid degradation) in Nitratireductor indicus C115.
